Lipid metabolism > lipid trafficking > endoplasmic reticulum-plasma membrane lipid transfer > endoplasmic reticulum-plasma membrane tethering protein (SYTa/b/c)
Lonicera japonica, MapMan bin assignment (PLAZA 5.0)

Identifier: 5.8.1.2
Parent bin: Lipid metabolism > lipid trafficking > endoplasmic reticulum-plasma membrane lipid transfer

Genes assigned to this bin (5):
Lj2C16T8, Lj5A180G49, Lj4A21T60, Lj2A113T37, Lj4C799T2
